Carbohydrate-active enzymes of one genome, by CAZy family (locus or protein name [GenBank protein]).
Glycoside Hydrolases (GH) in 51 proteins; GlycosylTransferases (GT) in 70 proteins; Carbohydrate Esterases (CE) in 9 proteins; Carbohydrate-Binding Modules (CBM) in 7 proteins

GH1
  DAA57_32465 [QCJ92680.1]
GH3
  DAA57_11225 [QCJ89002.1]
  DAA57_25845 [QCJ91526.1]
GH5
  DAA57_04855 [QCJ87916.1]
  DAA57_01930 [QCJ87402.1]
GH10
  DAA57_00310 [QCJ93703.1]
GH12
  DAA57_33245 [QCJ92811.1]
GH13
  DAA57_27950 [QCJ94233.1]
  DAA57_14290 [QCJ89536.1]
  DAA57_14285 (TreS) [QCJ89535.1]
  DAA57_06400 [QCJ93810.1]
  DAA57_06405 [QCJ88186.1]
  DAA57_14265 (TreY) [QCJ89531.1]
GH15
  DAA57_14300 [QCJ89538.1]
GH16
  DAA57_37010 [QCJ93432.1]
  DAA57_37050 [QCJ93437.1]
GH17
  DAA57_25370 [QCJ94181.1]
GH17+GT2
  DAA57_25380 [QCJ91451.1]
GH23
  DAA57_29235 [QCJ92114.1]
  DAA57_16265 [QCJ89872.1]
  DAA57_25920 [QCJ91539.1]
  DAA57_13315 [QCJ93950.1]
  DAA57_15065 [QCJ89672.1]
  DAA57_27680 [QCJ91845.1]
  DAA57_27330 [QCJ91783.1]
  DAA57_34805 (fragment) [QCJ94378.1]
  DAA57_36680 [QCJ93374.1]
GH28
  DAA57_38545 [QCJ93623.1]
GH39
  DAA57_36710 [QCJ93380.1]
GH51
  DAA57_34770 [QCJ93046.1]
GH73
  DAA57_20780 [QCJ90672.1]
GH77
  DAA57_14295 (MalQ) [QCJ89537.1]
GH79
  DAA57_14145 [QCJ89511.1]
GH102
  DAA57_05275 [QCJ87995.1]
GH103
  DAA57_21550 [QCJ90810.1]
  DAA57_01130 [QCJ87272.1]
  DAA57_14910 [QCJ89643.1]
  DAA57_36320 [QCJ93306.1]
  DAA57_11855 [QCJ93930.1]
  DAA57_25710 [QCJ91505.1]
  DAA57_23910 [QCJ91220.1]
GH176
  DAA57_16520 [QCJ89914.1]
GH186
  DAA57_13405 [QCJ89385.1]
GHnc
  DAA57_13915 [QCJ89470.1]
  DAA57_01845 [QCJ87387.1]
  DAA57_36725 [QCJ93383.1]
GT1
  DAA57_20155 [QCJ90572.1]
GT2
  DAA57_36315 [QCJ93305.1]
  DAA57_31520 [QCJ92520.1]
  DAA57_20470 [QCJ94088.1]
  DAA57_12360 [QCJ89213.1]
  DAA57_29780 [QCJ94269.1]
  DAA57_37080 [QCJ93442.1]
  DAA57_09175 [QCJ88653.1]
  DAA57_33905 (NodC) [QCJ92911.1]
  DAA57_14580 [QCJ89586.1]
  DAA57_37865 [QCJ93549.1]
  DAA57_36240 [QCJ93291.1]
  DAA57_37075 [QCJ93441.1]
  DAA57_09430 [QCJ88700.1]
  DAA57_28890 [QCJ92056.1]
  DAA57_09180 [QCJ88654.1]
  DAA57_20485 [QCJ90625.1]
  DAA57_26750 [QCJ91682.1]
  DAA57_13410 [QCJ89386.1]
  DAA57_24560 [QCJ91308.1]
  DAA57_20405 [QCJ90611.1]
  DAA57_37055 [QCJ93438.1]
  DAA57_37530 [QCJ93510.1]
GT4
  DAA57_36700 [QCJ93378.1]
  DAA57_16510 [QCJ89912.1]
  DAA57_30995 [QCJ92423.1]
  DAA57_36705 [QCJ93379.1]
  DAA57_19590 [QCJ90467.1]
  DAA57_15155 [QCJ89689.1]
  DAA57_37025 [QCJ93435.1]
  DAA57_36745 [QCJ93387.1]
  DAA57_31450 [QCJ92507.1]
  DAA57_20465 [QCJ90622.1]
  DAA57_31135 [QCJ92447.1]
  DAA57_36715 [QCJ93381.1]
  DAA57_19465 [QCJ90443.1]
  DAA57_26950 [QCJ94216.1]
GT5
  DAA57_35225 [QCJ93110.1]
  DAA57_16645 [QCJ89938.1]
GT9
  DAA57_31130 (WaaF) [QCJ92446.1]
GT19
  DAA57_26310 (LpxB) [QCJ91606.1]
GT20
  DAA57_03570 [QCJ87695.1]
GT23
  DAA57_33875 [QCJ92906.1]
GT26
  DAA57_20410 [QCJ90612.1]
  DAA57_09160 [QCJ88650.1]
GT28
  DAA57_15345 (MurG) [QCJ89718.1]
GT30
  DAA57_09485 [QCJ88711.1]
GT32
  DAA57_04405 [QCJ87835.1]
GT35
  DAA57_02310 [QCJ87469.1]
GT39
  DAA57_36510 [QCJ93341.1]
GT41
  DAA57_24600 [QCJ94166.1]
  DAA57_27355 [QCJ91786.1]
  DAA57_29700 [QCJ92194.1]
  DAA57_24610 [QCJ94168.1]
  DAA57_27345 [QCJ91785.1]
  DAA57_24605 [QCJ94167.1]
GT51
  DAA57_24545 (PbpC) [QCJ91305.1]
  DAA57_06615 [QCJ88222.1]
  DAA57_06445 [QCJ88192.1]
  DAA57_18275 [QCJ90230.1]
  DAA57_23545 [QCJ91153.1]
GT119
  DAA57_15340 (FtsW) [QCJ89717.1]
GT121
  DAA57_31115 [QCJ92443.1]
GTnc
  DAA57_18035 [QCJ90189.1]
  DAA57_35950 [QCJ93238.1]
  DAA57_37060 [QCJ93439.1]
  DAA57_20415 [QCJ90613.1]
  DAA57_31420 [QCJ92501.1]
  DAA57_31105 [QCJ92441.1]
CE4
  DAA57_27830 [QCJ91872.1]
  DAA57_33910 (NodB) [QCJ92912.1]
  DAA57_27835 [QCJ91873.1]
  DAA57_05675 [QCJ88063.1]
  DAA57_22835 [QCJ94132.1]
  DAA57_32385 (PuuE) [QCJ92667.1]
CE8
  DAA57_38540 [QCJ93622.1]
CE9
  DAA57_24280 (NagA) [QCJ91276.1]
CE11
  DAA57_15380 [QCJ89724.1]
CBM48+GH13
  DAA57_14270 (TreZ) [QCJ89532.1]
  DAA57_14280 [QCJ89534.1]
  DAA57_14275 (GlgX) [QCJ89533.1]
  DAA57_19685 (GlgX) [QCJ90485.1]
  DAA57_19695 (TreZ) [QCJ90487.1]
CBM50
  DAA57_03775 [QCJ87731.1]
CBM50+CBM50
  DAA57_25790 [QCJ91518.1]

This is Bradyrhizobium yuanmingense WBAH30.